TRNA-queuosine biosynthesis in Vibrio aquaticus

Class: tRNA modification. Proteins placed by automatic annotation (unreviewed entries).

Member: preQ1 synthase (EC 1.7.1.13). Genes: queF (EJ063_13190, A0A3S0N4W1)
  7-aminomethyl-7-carbaguanine + 2 NADP(+) = 7-cyano-7-carbaguanine + 2 NADPH + 3 H(+) [RHEA:13409]
Member: tRNA-guanosine(34) preQ1 transglycosylase (EC 2.4.2.29). Genes: tgt (EJ063_12410, A0A432CUK6)
  7-aminomethyl-7-carbaguanine + guanosine(34) in tRNA = 7-aminomethyl-7-carbaguanosine(34) in tRNA + guanine [RHEA:24104]
Member: S-adenosylmethionine:tRNA ribosyltransferase-isomerase (EC 2.4.99.17). Genes: queA (EJ063_12405, A0A3S0P5M2)
  7-aminomethyl-7-carbaguanosine(34) in tRNA + S-adenosyl-L-methionine = epoxyqueuosine(34) in tRNA + adenine + L-methionine + 2 H(+) [RHEA:32155]
Member: epoxyqueuosine reductase (EC 1.17.99.6). Genes: queG (EJ063_19345, A0A3S0PKZ9)
  epoxyqueuosine(34) in tRNA + AH2 = queuosine(34) in tRNA + A + H2O [RHEA:32159]
